Organism: Asparagus officinalis
Source: MapMan bin assignment (PLAZA 5.0)

Genes assigned to this bin (1):
- evm.TU.AsparagusV1_05.125.V1.1

MapMan bin: Lipid metabolism > lipid degradation > fatty acid degradation > alternative beta-oxidation > monofunctionial hydroxyacyl-CoA dehydrogenase
Identifier: 5.7.3.3.2
Parent bin: Lipid metabolism > lipid degradation > fatty acid degradation > alternative beta-oxidation
